A KEGG organism pathway
Organism: Streptomyces finlayi (Prokaryotes > Bacteria > Actinomycetota > Streptomyces)
Derived from the reference map by orthology, which does not show that the pathway is active here.

Genes
* arc (F0344_30245): proteasome ATPase [K13527]
* prcA (F0344_30270): proteasome subunit alpha [K03432; EC 3.4.25.1]
* prcB (F0344_30265): proteasome subunit beta [K03433; EC 3.4.25.1]

The pathway described above: Proteasome - Streptomyces finlayi
KEGG pathway sfiy03050
Class: Genetic Information Processing > Folding, sorting and degradation
